EMBL GEMs Nocardiopsis flavescens CGMCC 4 5723: Pyruvate metabolism
Organism: Nocardiopsis flavescens CGMCC 4 5723
9 reactions and 11 genes.
The model file names no subsystems; reactions are grouped by the subsystem or pathway that their identifiers have in BiGG, VMH, KEGG or MetaCyc, so a group may be only a fragment of its pathway.

- Acetate + ATP <-> Acetyl phosphate + ADP in the cytosol. Acetate kinase (EC 2.7.2.15), encoded by WP_073375188.1.
- Acetyl-CoA + Phosphate <-> Acetyl phosphate + CoA in the cytosol. Phosphotransacetylase (EC 2.3.1.8), encoded by WP_073378511.1.
- Acetate + ATP + CoA -> Acetyl-CoA + AMP + Diphosphate in the cytosol. Acetyl-CoA synthetase (EC 6.2.1.1), encoded by WP_073380301.1 or WP_073381885.1.
- Reduced glutathione + D-Lactaldehyde + NAD+ <-> H+ + (R)-S-Lactoylglutathione + NADH in the cytosol. D-Lactaldehyde NAD+ oxidoreductase (glutathione-formylating), encoded by WP_073374183.1 or WP_073379214.1.
- H+ + Oxaloacetate -> CO2 + Pyruvate in the cytosol. Oxaloacetate decarboxylase (EC 4.1.1.3), encoded by WP_073380135.1.
- CoA + H+ + Pyruvate + Flavodoxin (oxidized) - obsolete -> Acetyl-CoA + CO2 + Flavodoxin (reduced) - obsolete in the cytosol. Pyruvate flavodoxin oxidoreductase (EC 1.2.7.-, 1.2.7.1), encoded by WP_073373690.1 and WP_073380354.1.
- H+ + H2O + 1.5 O2 + Phosphate + Pyruvate -> Acetyl phosphate + CO2 + 2 Hydrogen peroxide in the cytosol. Pyruvate Oxidase (2), encoded by WP_073379221.1.
- Acetaldehyde + H+ + NADH -> Ethanol + NAD+ in the cytosol. Alcohol dehydrogenase  reverse rxn  acetaldehyde   ethanol (EC 1.1.1.71), encoded by WP_073377957.1.
- Ethanol + NAD+ <-> Acetaldehyde + H+ + NADH in the cytosol. Alcohol dehydrogenase (ethanol) (EC 1.1.1.71), encoded by WP_073374183.1.